# D-Amino acid metabolism - Saccharolobus caldissimus
KEGG pathway scas00470
Organism: Saccharolobus caldissimus (Prokaryotes > Archaea > Thermoproteota > Saccharolobus)
The steps and any description are KEGG's general ones. This genome's genes are matched to them by orthology.
Only part of this genome's gene assignments is listed here.
Class: Metabolism > Metabolism of other amino acids

## Reactions
* 2,5-Dioxopentanoate => 2-Oxoglutarate. 2,5-Dioxopentanoate + NADP+ + H2O <=> 2-Oxoglutarate + NADPH + H+ (R00264, EC 1.2.1.26). Catalysed by 2,5-dioxopentanoate dehydrogenase: SACC_27690.
* D-Glutamine => D-Glutamate. D-Glutamine + H2O <=> D-Glutamate + Ammonia (R01579, EC 3.5.1.2). Catalysed by phosphoribosylformylglycinamidine synthase subunit PurQ / glutaminase: SACC_03490.
